# Lipid metabolism > fatty acid biosynthesis > fatty acid desaturation > electron supply > cytochrome electron shuttle hemoprotein (Cyt-b5)

Organism: Erigeron canadensis
Source: MapMan bin assignment (PLAZA 5.0)

Genes assigned to this bin (6):
ECA233G0277, ECA248G1851, ECA232G2440, ECA233G2971, ECA233G4917, ECA236G1869

Identifier: 5.1.7.1.2
Parent bin: Lipid metabolism > fatty acid biosynthesis > fatty acid desaturation > electron supply
